L-histidine biosynthesis in Microbulbifer agarilyticus

Class: Amino-acid biosynthesis. Proteins placed by automatic annotation (unreviewed entries).

Sub-pathway: L-histidine from 5-phospho-alpha-D-ribose 1-diphosphate
Step 1 of 9: ATP phosphoribosyltransferase (EC 2.4.2.17). Genes: hisG (Mag101_13435, A0A1Q2MA87)
  1-(5-phospho-beta-D-ribosyl)-ATP + diphosphate = 5-phospho-alpha-D-ribose 1-diphosphate + ATP [RHEA:18473]
Step 2 of 9: phosphoribosyl-ATP diphosphatase (EC 3.6.1.31). Genes: hisE (Mag101_16980, A0A1Q2M8W7)
  1-(5-phospho-beta-D-ribosyl)-ATP + H2O = 1-(5-phospho-beta-D-ribosyl)-5'-AMP + diphosphate + H(+) [RHEA:22828]
Step 3 of 9: phosphoribosyl-AMP cyclohydrolase (EC 3.5.4.19); phosphoribosyl-ATP diphosphatase (EC 3.6.1.31). Genes: hisI (Mag101_16985, A0A1Q2M8Q7)
  1-(5-phospho-beta-D-ribosyl)-5'-AMP + H2O = 1-(5-phospho-beta-D-ribosyl)-5-[(5-phospho-beta-D-ribosylamino)methylideneamino]imidazole-4-carboxamide [RHEA:20049]
  1-(5-phospho-beta-D-ribosyl)-ATP + H2O = 1-(5-phospho-beta-D-ribosyl)-5'-AMP + diphosphate + H(+) [RHEA:22828]
Step 4 of 9: 1-(5-phosphoribosyl)-5-[(5-phosphoribosylamino)methylideneamino]imidazole-4-carboxamide isomerase (EC 5.3.1.16). Genes: hisA (Mag101_16450, A0A1Q2M8P1)
  1-(5-phospho-beta-D-ribosyl)-5-[(5-phospho-beta-D-ribosylamino)methylideneamino]imidazole-4-carboxamide = 5-[(5-phospho-1-deoxy-D-ribulos-1-ylimino)methylamino]-1-(5-phospho-beta-D-ribosyl)imidazole-4-carboxamide [RHEA:15469]
Step 5 of 9: imidazole glycerol-phosphate synthase (EC 4.3.2.10). Genes: hisF (Mag101_16445, A0A1Q2M8R9)
  5-[(5-phospho-1-deoxy-D-ribulos-1-ylimino)methylamino]-1-(5-phospho-beta-D-ribosyl)imidazole-4-carboxamide + L-glutamine = D-erythro-1-(imidazol-4-yl)glycerol 3-phosphate + 5-amino-1-(5-phospho-beta-D-ribosyl)imidazole-4-carboxamide + L-glutamate + H(+) [RHEA:24793]
Step 5 of 9: imidazole glycerol-phosphate synthase (EC 4.3.2.10); glutaminase (EC 3.5.1.2). Genes: hisH (Mag101_16455, A0A1Q2MA06)
  5-[(5-phospho-1-deoxy-D-ribulos-1-ylimino)methylamino]-1-(5-phospho-beta-D-ribosyl)imidazole-4-carboxamide + L-glutamine = D-erythro-1-(imidazol-4-yl)glycerol 3-phosphate + 5-amino-1-(5-phospho-beta-D-ribosyl)imidazole-4-carboxamide + L-glutamate + H(+) [RHEA:24793]
  L-glutamine + H2O = L-glutamate + NH4(+) [RHEA:15889]
Step 6 of 9: imidazoleglycerol-phosphate dehydratase (EC 4.2.1.19). Genes: hisB (Mag101_16460, A0A1Q2M8I2)
  D-erythro-1-(imidazol-4-yl)glycerol 3-phosphate = 3-(imidazol-4-yl)-2-oxopropyl phosphate + H2O [RHEA:11040]
Step 7 of 9: histidinol-phosphate transaminase (EC 2.6.1.9). Genes: hisC (Mag101_03205, A0A1Q2M262)
  L-histidinol phosphate + 2-oxoglutarate = 3-(imidazol-4-yl)-2-oxopropyl phosphate + L-glutamate [RHEA:23744]
Step 9 of 9: histidinol dehydrogenase (EC 1.1.1.23). Genes: hisD (Mag101_13430, A0A1Q2M770)
  L-histidinol + 2 NAD(+) + H2O = L-histidine + 2 NADH + 3 H(+) [RHEA:20641]

Not placed at a step:
Other members. Genes: hisZ (Mag101_01490, A0A1Q2M199)
